DTTP biosynthesis in Tritonibacter litoralis

Class: Pyrimidine metabolism. Proteins placed by automatic annotation (unreviewed entries).

Member: thymidylate synthase (EC 2.1.1.45). Genes: thyA (GFB49_15630, A0A843YFM5)
  dUMP + (6R)-5,10-methylene-5,6,7,8-tetrahydrofolate = 7,8-dihydrofolate + dTMP [RHEA:12104]
